Photosynthesis > photophosphorylation > cytochrome b6/f complex > assembly > assembly factor (HCF164)
Asparagus officinalis, MapMan bin assignment (PLAZA 5.0)

Identifier: 1.1.2.9.5
Parent bin: Photosynthesis > photophosphorylation > cytochrome b6/f complex > assembly

Genes assigned to this bin (2):
- evm.TU.AsparagusV1_05.406.V1.1
- evm.TU.AsparagusV1_03.831.V1.1
